Organism: Cellulomonas composti. Proteins placed by automatic annotation (unreviewed entries).

Sub-pathway: L-valine from pyruvate
Step 1 of 4: acetolactate synthase (EC 2.2.1.6). Genes: ilvH (CCO02nite_21680, A0A511JBY8), CCO02nite_21690 (A0A511JBZ8)
  2 pyruvate + H(+) = (2S)-2-acetolactate + CO2 [RHEA:25249]
Step 2 of 4: ketol-acid reductoisomerase (NADP(+)) (EC 1.1.1.86); ketol-acid reductoisomerase [NAD(P)(+)] (EC 1.1.1.383). Genes: ilvC (CCO02nite_21670, A0A511JCL6)
  (2R)-2,3-dihydroxy-3-methylbutanoate + NADP(+) = (2S)-2-acetolactate + NADPH + H(+) [RHEA:22068]
  (2R,3R)-2,3-dihydroxy-3-methylpentanoate + NADP(+) = (S)-2-ethyl-2-hydroxy-3-oxobutanoate + NADPH + H(+) [RHEA:13493]
Step 3 of 4: dihydroxy-acid dehydratase (EC 4.2.1.9). Genes: ilvD (CCO02nite_21770, A0A511JCM3), ilvD (CCO02nite_21810, A0A511JCT5)
  (2R)-2,3-dihydroxy-3-methylbutanoate = 3-methyl-2-oxobutanoate + H2O [RHEA:24809]
  (2R,3R)-2,3-dihydroxy-3-methylpentanoate = (S)-3-methyl-2-oxopentanoate + H2O [RHEA:27694]
Step 4 of 4: branched-chain-amino-acid transaminase (EC 2.6.1.42). Genes: ilvE (CCO02nite_21640, A0A511JBZ5)
  L-leucine + 2-oxoglutarate = 4-methyl-2-oxopentanoate + L-glutamate [RHEA:18321]
  L-isoleucine + 2-oxoglutarate = (S)-3-methyl-2-oxopentanoate + L-glutamate [RHEA:24801]
  L-valine + 2-oxoglutarate = 3-methyl-2-oxobutanoate + L-glutamate [RHEA:24813]
Step 4 of 4: branched-chain-amino-acid transaminase (EC 2.6.1.42). Genes: ilvE (CCO02nite_26450, A0A511JDA5)
  L-leucine + 2-oxoglutarate = 4-methyl-2-oxopentanoate + L-glutamate [RHEA:18321]
  L-valine + 2-oxoglutarate = 3-methyl-2-oxobutanoate + L-glutamate [RHEA:24813]
  L-isoleucine + 2-oxoglutarate = (S)-3-methyl-2-oxopentanoate + L-glutamate [RHEA:24801]

Pathway: L-valine biosynthesis (amino-acid biosynthesis) in Cellulomonas composti.
